Proline degradation in Methylobacterium nodulans ORS 2060

Genome GCF_000022085.1 (Alphaproteobacteria); 2 of 2 orthologous groups present.

- AdhE, Succinate-semialdehyde dehydrogenase (COG1012; EC 1.2.1.16): MNOD_RS01175 (WP_015926996.1, 509 aa), MNOD_RS03630 (WP_015927483.1, 477 aa), MNOD_RS07620 (WP_015928270.1, 506 aa), MNOD_RS10495 (WP_043750830.1, 498 aa), MNOD_RS12075 (WP_015929170.1, 499 aa), MNOD_RS13850 (WP_015929534.1, 487 aa), MNOD_RS15885 (WP_015929943.1, 685 aa), MNOD_RS15900 (WP_015929946.1, 553 aa), MNOD_RS17680 (WP_015930295.1, 485 aa), MNOD_RS18680 (WP_015930496.1, 477 aa), MNOD_RS18755 (WP_015930510.1, 477 aa), MNOD_RS22070 (WP_015931182.1, 492 aa), MNOD_RS26015 (WP_015931949.1, 509 aa), MNOD_RS32090 (WP_015933116.1, 495 aa), MNOD_RS35765 (WP_015933849.1, 506 aa), MNOD_RS36555 (WP_015933998.1, 493 aa), MNOD_RS36935 (WP_015934068.1, 489 aa), MNOD_RS36955 (WP_015934072.1, 677 aa), MNOD_RS37680 (WP_015934193.1, 484 aa), MNOD_RS49220 (WP_244424535.1, 87 aa), MNOD_RS49225 (WP_280113486.1, 129 aa), MNOD_RS49340 (WP_043749046.1, 117 aa), MNOD_RS49345 (WP_043749296.1, 96 aa)
  (1) succinate semialdehyde + NADP(+) + H2O = succinate + NADPH + 2 H(+). (2) succinate semialdehyde + NAD(+) + H2O = succinate + NADH + 2 H(+)
- PutA, Proline dehydrogenase (COG0506; EC 1.5.5.2): MNOD_RS06935 (WP_244424677.1, 1223 aa)
  L-proline + a quinone = (S)-1-pyrroline-5-carboxylate + a quinol + H(+)
